L-proline degradation into L-glutamate in Salmo trutta

Class: Amino-acid degradation. Proteins placed by automatic annotation (unreviewed entries).

Sub-pathway: L-glutamate from L-proline
Step 2 of 2: L-glutamate gamma-semialdehyde dehydrogenase (EC 1.2.1.88). Genes: ALDH4A1 (A0A673W268)
  L-glutamate 5-semialdehyde + NAD(+) + H2O = L-glutamate + NADH + 2 H(+) [RHEA:30235]
